Tricarboxylic acid cycle in Debaryomyces hansenii CBS767

Class: Carbohydrate metabolism. Proteins placed by automatic annotation (unreviewed entries).

Sub-pathway: succinate from succinyl-CoA (ligase route)
Step 1 of 1: succinate--CoA ligase (ADP-forming) (EC 6.2.1.5). Genes: DEHA2G23584g (Q6BGV6), DEHA2G10384g (Q6BIH4)
  succinate + ATP + CoA = succinyl-CoA + ADP + phosphate [RHEA:17661]

Sub-pathway: fumarate from succinate (eukaryal route)
Step 1 of 1: succinate dehydrogenase (EC 1.3.5.1). Genes: DEHA2E08888g (B5RTX8), DEHA2G19382g (Q6BHD9), DEHA2E07458g (Q6BQ85)
  a quinone + succinate = fumarate + a quinol [RHEA:40523]
